Organism: Fusobacterium ulcerans 12-1B. Proteins placed by automatic annotation (unreviewed entries).

Sub-pathway: IMP from hypoxanthine
Step 1 of 1: hypoxanthine phosphoribosyltransferase (EC 2.4.2.8). Genes: HMPREF0402_01885 (H1PTZ2)
  IMP + diphosphate = hypoxanthine + 5-phospho-alpha-D-ribose 1-diphosphate [RHEA:17973]
  GMP + diphosphate = guanine + 5-phospho-alpha-D-ribose 1-diphosphate [RHEA:25424]

Pathway: IMP biosynthesis via salvage pathway (purine metabolism) in Fusobacterium ulcerans 12-1B.
